UDP-alpha-D-glucuronate biosynthesis in Christensenella hongkongensis

Class: Nucleotide-sugar biosynthesis. Proteins placed by automatic annotation (unreviewed entries).

Sub-pathway: UDP-alpha-D-glucuronate from UDP-alpha-D-glucose
Step 1 of 1: UDP-glucose 6-dehydrogenase (EC 1.1.1.22). Genes: CHK_2469 (A0A0M2NHG5)
  UDP-alpha-D-glucose + 2 NAD(+) + H2O = UDP-alpha-D-glucuronate + 2 NADH + 3 H(+) [RHEA:23596]
